cholesterol biosynthesis (plants, early side-chain reductase)

Organism: Prunus persica
Source: PpersicaCyc enzyme list, placed on PMN pathways by enzyme name (computationally predicted pathway/genome database)

Identifier: PWY18C3-1
Pathway class: Sterol Biosynthesis
Linked pathways: cycloartenol -> cycloartenol biosynthesis; cholesterol -> solasodine and soladulcidine biosynthesis
Expected taxonomic range: Viridiplantae
Expected taxonomic range: Viridiplantae
References: PMID 4207200, 10852933, 25556315, 11393511, 20935049, 11125077, 11519011, 12692338, 12226510, 23717318, 17157337, 16298403, 23788733, 22180624, 17090106, 23473422, 21902244, 26671544, 26276843, 8031136, 21147141, 26876023, 28005066, 25217510

Summary (from the reference record of this pathway):
Until recently the biosynthesis of cholesterol in plants was poorly understood and only a few enzymes involved in this pathway had been characterized [PMID 25217510]. On the other hand, this pathway has been elucidated in much more detail in animals (see for instance superpathway of cholesterol biosynthesis) [PMID 21902244]. Cholesterol has been found in plants at much lower concentrations than in animals, i.e. 1-2% of the total sterols but can accumulate to significant higher levels in Solanaceae. The more prominent sterols in plants, which have been investigated in more detail are the phytosterols (C24-alkylsterols), (see phytosterol biosynthesis (plants)). The observation that cholesterol level and steroidal glycoalkaloid biosynthesis in potato appeared to be connected confirmed previous results and laid the foundation to studies that implicated the involvement of cholesterol in the biosynthesis of steroidal glycoalkaloids [PMID 23473422]. Because of their adverse effects in human diet steroidal glycoalkaloids are considered a health threat [PMID 17090106], a fact which in view of the advantageous pharmaceutical properties of steroidal glycoalkaloids resulted in considerable efforts to elucidate the underlying pathways of cholesterol, α-tomatine in tomato (see solasodine and soladulcidine biosynthesis, α-tomatine biosynthesis) [PMID 22180624, 23788733] and α-chaconine and α-solanine in potato (see α-solanine/α-chaconine biosynthesis) [PMID 16298403, 17157337]. Furthermore, cholesterol is an important component of membranes and protective surface layers and gives rise to phytoecdysteroids [PMID 11393511, 25556315]. The finding that cholesterol is usually present in plants in only diminutive amounts but rises to significant higher levels in members of the Solaneceae family suggests that the biosynthesis of cholesterol in those species might be distinct from that of other plants. For instance, in Nicotiana benthamiana the level of cholesterol reaches up to 12% of the total sterols in this plant [PMID 26671544]. The cholesterol biosynthetic pathway is the gateway to various steroids and vitamins, e.g. vitamin D3 (see vitamin D3 biosynthesis) [PMID 23717318]. Metabolic intermediates such as cycloartenol and desmosterol are branching points that either give way to plant C-24 alkylsterols (see phytosterol biosynthesis (plants)) or cholesterol. That depends on the activity of basically two enzymes competing for those substrates, i.e. the sterol C-24 methyltransferase 1 which steers the flux of carbon towards C-24 alkylsterols and in doing so lowers cholesterol biosynthesis [PMID 10852933, 12226510, 12692338] and the sterol side chain reductase (SSR2) which has been shown to form respective precursor and cholesterol by reducing the side chain of cycloartenol and desmosterol [PMID 25217510]. Using the human 24-dehydrocholesterol reductase (DHCR24) [PMID 11519011] as probe and performing an blast against the potato unigene database [PMID 11125077] and the tomato database [PMID 20935049] resulted in the identification of cDNA's (SSR2s) which encoded sterol side chain reductases in potato and tomato able to carry out the reduction of cycloartenol to form cycloartanol and desmosterol to yield cholesterol, respectively [PMID 25217510]. The SSR2 cDNA of tomato was then used in a similar fashion to identify the entire set of cholesterogenesis genes in Solanum lycopersicum and Nicotiana benthamiana, and translating this information into the reaction sequence required for the biosynthesis of cholesterol in plants [PMID 28005066, 26876023]. It was found that the catalyzing proteins of this pathway often are promiscuous and are active in related pathways such as phytosterol biosynthesis (plants) as well. This is in accordance with the evolutionary 'patchwork' hypothesis, proposing that ancestral enzymes with low substrate specificity develop narrower specificities through duplication and diversification over time, which eventually result in the genesis of new pathways with enzymes of new catalytic properties [PMID 4207200, 26276843]. This is exemplified by the C4-demethylation complex formed by sterol methyl oxidases (SMO's), 3β-hydroxysteroid dehydrogenase/C4-decarboxylase (3βHSD), and 3-oxosteroid reductase (SDR) [PMID 8031136, 21902244, 21147141]. In the cholesterol biosynthesis (plants) the tomato and Nicotiana benthamiana SMO3 and 4 encoded proteins have been found to be specific for this pathway, whereas the SMO1 and 2 encoded proteins are catalyzing reactions in the phytosterol biosynthesis (plants). Since both groups of SMO's are in a multi-enzyme complex with the promiscuous 3βHSD and SDR encoded proteins, the specificity of the SMO's determines in what pathway, cholesterol biosynthesis (plants) or phytosterol biosynthesis (plants), those enzyme complexes operate [PMID 28005066, 26876023].

Reaction steps:
1. cycloartenol + NADPH + H+ => 24(25)-dihydrocycloartenol + NADP+ (EC 1.3.1.72; RXN-4282)
   no enzyme is linked to this step in the database
2. 24(25)-dihydrocycloartenol + 6 ferrocytochrome b5 + 3 dioxygen + 5 H+ => (3β,9β)-4α-demethyl-4α-carboxy-9,19-cyclolanost-3-ol + 6 ferricytochrome b5 + 4 H2O (EC 1.14.18.9; RXN-20433)
   no enzyme is linked to this step in the database
3. (3β,9β)-4α-demethyl-4α-carboxy-9,19-cyclolanost-3-ol + NAD+ => 31-norcycloartanone + NADH + CO2 (EC 1.1.1.418; RXN-20434)
   no enzyme is linked to this step in the database
4. 31-norcycloartanone + NADPH + H+ => 31-norcycloartanol + NADP+ (EC 1.1.1.270; RXN-20435)
   no enzyme is linked to this step in the database
5. 31-norcycloartanol => 4α,14α-dimethyl-cholesta-8-enol (EC 5.5.1.9; RXN-20436)
   no enzyme is linked to this step in the database
6. 4α,14α-dimethyl-cholesta-8-enol + 3 dioxygen + 3 reduced [NADPH-hemoprotein reductase] => 4α-methyl-cholesta-8,14-dienol + formate + 4 H2O + 3 oxidized [NADPH-hemoprotein reductase] + H+ (EC 1.14.14.154; RXN-20438)
   no enzyme is linked to this step in the database
7. 4α-methyl-cholesta-8,14-dienol + NADPH + H+ => 4α-methyl-cholesta-8-enol + NADP+ (EC 1.3.1.70; RXN-20439)
   no enzyme is linked to this step in the database
8. 4α-methyl-cholesta-8-enol <=> 4α-methyl-5α-cholest-7-en-3β-ol (EC 5.3.3.5; RXN-4286)
   no enzyme is linked to this step in the database
9. 4α-methyl-5α-cholest-7-en-3β-ol + 6 ferrocytochrome b5 + 3 dioxygen + 5 H+ => 4α-carboxy-5α-cholest-7-en-3β-ol + 6 ferricytochrome b5 + 4 H2O (EC 1.14.18.M9; RXN-20440)
   no enzyme is linked to this step in the database
10. 4α-carboxy-5α-cholest-7-en-3β-ol + NAD+ => lathosterone + NADH + CO2 (EC 1.1.1.418; RXN-20441)
   no enzyme is linked to this step in the database
11. lathosterone + NADPH + H+ => lathosterol + NADP+ (EC 1.1.1.270; RXN-20442)
   no enzyme is linked to this step in the database
12. lathosterol + 2 ferrocytochrome b5 + dioxygen + 2 H+ => 7-dehydrocholesterol + 2 ferricytochrome b5 + 2 H2O (EC 1.14.19.20; 1.14.21.6-RXN)
   no enzyme is linked to this step in the database
13. 7-dehydrocholesterol + NADPH + H+ => cholesterol + NADP+ (EC 1.3.1.21; RXN66-323)
   enzyme: 7-dehydrocholesterol reductase, encoded by Prupe.3G022300

Genes (1): Prupe.3G022300
